2-deoxy-D-ribose 1-phosphate degradation in Seonamhaeicola marinus

Class: Carbohydrate degradation. Proteins placed by automatic annotation (unreviewed entries).

Sub-pathway: D-glyceraldehyde 3-phosphate and acetaldehyde from 2-deoxy-alpha-D-ribose 1-phosphate
Step 2 of 2: deoxyribose-phosphate aldolase (EC 4.1.2.4). Genes: deoC (FUA24_09395, A0A5D0I5B1), deoC (FUA24_09390, A0A5D0I812)
  2-deoxy-D-ribose 5-phosphate = D-glyceraldehyde 3-phosphate + acetaldehyde [RHEA:12821]
